Protein neddylation in Pardalotus punctatus

Class: Protein modification. Proteins placed by automatic annotation (unreviewed entries).

Other members. Genes: Nae1 (PARPUN_R03176, A0A7L3IEQ6), Uba3 (PARPUN_R07767, A0A7L3IJU6)
